A KEGG organism pathway
Organism: Auxenochlorella protothecoides (Eukaryotes > Plants > Green algae > Trebouxiophyceae)
Projected from a reference pathway through KEGG orthologs, so not all of it need apply to this organism.

## Reactions
- gamma-L-Glutamyl-L-cysteine => Glutathione. ATP + gamma-L-Glutamyl-L-cysteine + Glycine <=> ADP + Orthophosphate + Glutathione (R00497, EC 6.3.2.3). Catalysed by glutathione synthase: F751_5405.
- gamma-L-Glutamyl-L-cysteine => L-Cysteine + 5-Oxoproline. gamma-L-Glutamyl-L-cysteine <=> 5-Oxoproline + L-Cysteine (R02743, EC 4.3.2.9). Catalysed by gamma-glutamylcyclotransferase, plant: F751_4836.
- 5-Oxoproline => L-Glutamate. ATP + 5-Oxoproline + 2 H2O <=> ADP + Orthophosphate + L-Glutamate (R00251, EC 3.5.2.9). Catalysed by 5-oxoprolinase (ATP-hydrolysing): F751_3714.
- NADPH + Glutathione disulfide => NADP+ + Glutathione. 2 Glutathione + NADP+ <=> Glutathione disulfide + NADPH + H+ (R00115, EC 1.8.1.7). Catalysed by glutathione reductase (NADPH): F751_1772, F751_4493.
- Glutathione => Cys-Gly + L-Glutamate. Glutathione + H2O <=> Cys-Gly + L-Glutamate (R00494, EC 3.4.19.13). Catalysed by gamma-glutamyltranspeptidase / glutathione hydrolase / leukotriene-C4 hydrolase: F751_4914, F751_4915.
- Cys-Gly => Glycine + L-Cysteine. Cys-Gly + H2O <=> L-Cysteine + Glycine (R00899, EC 3.4.11.1, 3.4.11.2). Catalysed by leucyl aminopeptidase: F751_2742, F751_2743; aminopeptidase N: F751_0437.
- Glutathione <=> Glutathione disulfide. Dehydroascorbate + 2 Glutathione <=> Glutathione disulfide + Ascorbate (R01108, EC 1.8.5.1). Catalysed by glutathione dehydrogenase/transferase: F751_6478.
- Glutathione + L-Amino acid => (5-L-Glutamyl)-L-amino acid + Cys-Gly. Glutathione + L-Amino acid <=> Cys-Gly + (5-L-Glutamyl)-L-amino acid (R01262, EC 2.3.2.2). Catalysed by gamma-glutamyltranspeptidase / glutathione hydrolase / leukotriene-C4 hydrolase: F751_4914, F751_4915.
- (5-L-Glutamyl)-L-amino acid <=> 5-Oxoproline + L-Amino acid (R03749, EC 4.3.2.9). Catalysed by gamma-glutamylcyclotransferase, plant: F751_4836.
- RX + Glutathione => R-S-Glutathione. RX + Glutathione <=> Halide + R-S-Glutathione (R03522, EC 2.5.1.18). Catalysed by glutathione S-transferase: F751_1229, F751_1751, F751_4658; glutathione dehydrogenase/transferase: F751_6478.
- R-S-Glutathione => R-S-Cysteinylglycine + L-Glutamate. R-S-Glutathione + H2O <=> R-S-Cysteinylglycine + L-Glutamate (R03916, EC 2.3.2.2). Catalysed by gamma-glutamyltranspeptidase / glutathione hydrolase / leukotriene-C4 hydrolase: F751_4914, F751_4915.
- R-S-Cysteinylglycine => S-Substituted L-cysteine + Glycine. R-S-Cysteinylglycine + H2O <=> S-Substituted L-cysteine + Glycine (R04951, EC 3.4.11.1, 3.4.11.2). Catalysed by leucyl aminopeptidase: F751_2742, F751_2743; aminopeptidase N: F751_0437.
- Tryparedoxin => Tryparedoxin disulfide. 2'-Deoxyribonucleoside diphosphate + Tryparedoxin disulfide + H2O <=> Ribonucleoside diphosphate + Tryparedoxin (R08363, EC 1.17.4.1). Catalysed by ribonucleoside-diphosphate reductase subunit M1: F751_4412; ribonucleoside-diphosphate reductase subunit M2: F751_3124, F751_6113.
- Trypanothione => Trypanothione disulfide. 2'-Deoxyribonucleoside diphosphate + Trypanothione disulfide + H2O <=> Ribonucleoside diphosphate + Trypanothione (R08364, EC 1.17.4.1). Catalysed by ribonucleoside-diphosphate reductase subunit M1: F751_4412; ribonucleoside-diphosphate reductase subunit M2: F751_3124, F751_6113.
- NADP+ => NADPH. Isocitrate + NADP+ <=> 2-Oxoglutarate + CO2 + NADPH + H+ (R00267, EC 1.1.1.42). Catalysed by isocitrate dehydrogenase: F751_4598.
- NADP+ => NADPH. 6-Phospho-D-gluconate + NADP+ <=> D-Ribulose 5-phosphate + CO2 + NADPH + H+ (R01528, EC 1.1.1.44). Catalysed by 6-phosphogluconate dehydrogenase: F751_1320.
- NADP+ => NADPH. beta-D-Glucose 6-phosphate + NADP+ <=> D-Glucono-1,5-lactone 6-phosphate + NADPH + H+ (R02736, EC 1.1.1.363, 1.1.1.49). Catalysed by glucose-6-phosphate 1-dehydrogenase: F751_2101, F751_3812.
- Ascorbate => Dehydroascorbate. Ascorbate + Hydrogen peroxide <=> Dehydroascorbate + 2 H2O (R00644, EC 1.11.1.11). Catalysed by L-ascorbate peroxidase: F751_6473.
- L-Ornithine => Putrescine. L-Ornithine <=> Putrescine + CO2 (R00670, EC 4.1.1.17). Catalysed by ornithine decarboxylase: F751_3176.
- Putrescine => Spermidine. S-Adenosylmethioninamine + Putrescine <=> 5'-Methylthioadenosine + Spermidine (R01920, EC 2.5.1.16). Catalysed by spermidine synthase: F751_5676.
- Cadaverine => Aminopropylcadaverine. S-Adenosylmethioninamine + Cadaverine <=> 5'-Methylthioadenosine + Aminopropylcadaverine (R08359, EC 2.5.1.16). Catalysed by spermidine synthase: F751_5676.

## Compounds on the reference map, across all species
NADPH; NADP+; Acetyl-CoA; L-Glutamate; Glycine; Glutathione; Ascorbate; L-Ornithine; L-Cysteine; Glutathione disulfide; Putrescine; L-Amino acid; Spermidine; gamma-L-Glutamyl-L-cysteine; Spermine; RX; Cys-Gly; Cadaverine; 5-Oxoproline; Trypanothione; R-S-Glutathione; Trypanothione disulfide; Bis-gamma-glutamylcystine; (5-L-Glutamyl)-L-amino acid; Dehydroascorbate; S-Substituted L-cysteine; S-Substituted N-acetyl-L-cysteine; R-S-Cysteinylglycine; Glutathionylspermidine; Glutathionylspermine; Bis(glutathionyl)spermine; Bis(glutathionyl)spermine disulfide; Aminopropylcadaverine; Glutathionylaminopropylcadaverine; Homotrypanothione; Homotrypanothione disulfide; Tryparedoxin; Tryparedoxin disulfide

This pathway is Glutathione metabolism - Auxenochlorella protothecoides.
KEGG pathway apro00480
Class: Metabolism > Metabolism of other amino acids

## Related pathways
- Arginine biosynthesis; Alanine, aspartate and glutamate metabolism; Cysteine and methionine metabolism; Taurine and hypotaurine metabolism; Cyanoamino acid metabolism
